Pectin degradation in Brassica napus

Class: Glycan metabolism. Proteins placed by automatic annotation (unreviewed entries).

Sub-pathway: 2-dehydro-3-deoxy-D-gluconate from pectin
Step 1 of 5: pectinesterase (EC 3.1.1.11). Genes: Q7XAF8, BnaC03g34930D (GSBRNA2T00125278001, A0A078F0S1), BnaA05g14130D (GSBRNA2T00125514001, A0A078F4A9), BnaA06g16090D (GSBRNA2T00125397001, A0A078F4V7), BnaA05g14120D (GSBRNA2T00125515001, A0A078F517), BnaC08g44200D (GSBRNA2T00031816001, A0A078F9L7), BnaA09g39720D (GSBRNA2T00049471001, A0A078FDK8), BnaA03g01580D (GSBRNA2T00049366001, A0A078FE99), BnaC01g15030D (GSBRNA2T00048786001, A0A078FFL9), BnaA03g01590D (GSBRNA2T00049367001, A0A078FGW9), BnaA06g20110D (GSBRNA2T00061466001, A0A078FJQ6), BnaA09g43040D (GSBRNA2T00078242001, A0A078FLC9), BnaC05g01440D (GSBRNA2T00085466001, A0A078FLE6), BnaA08g27240D (GSBRNA2T00089607001, A0A078FLY3), BnaA10g06710D (GSBRNA2T00079027001, A0A078FNA1), BnaA04g12290D (GSBRNA2T00090242001, A0A078FSP6), BnaA01g23360D (GSBRNA2T00002555001, A0A078FUA0), BnaA10g09760D (GSBRNA2T00095444001, A0A078FX82), BnaC04g04060D (GSBRNA2T00006154001, A0A078G0C6), BnaAnng02770D (GSBRNA2T00005979001, A0A078G1E1), BnaC04g04080D (GSBRNA2T00006151001, A0A078G1S3), BnaA09g02550D (GSBRNA2T00009823001, A0A078G3R6), BnaA09g03900D (GSBRNA2T00009474001, A0A078G404), BnaA09g00740D (GSBRNA2T00018417001, A0A078G6G2), BnaC09g46910D (GSBRNA2T00016071001, A0A078G889), BnaA09g30050D (GSBRNA2T00015812001, A0A078G8U0), BnaC09g46900D (GSBRNA2T00016072001, A0A078G9C7), BnaC01g36200D (GSBRNA2T00018120001, A0A078GAT7), BnaA06g00690D (GSBRNA2T00024611001, A0A078GFC9), BnaA05g30620D (GSBRNA2T00027040001, A0A078GJ91), BnaC06g18400D (GSBRNA2T00028958001, A0A078GKI5), BnaA05g31590D (GSBRNA2T00038553001, A0A078GMF9), BnaA05g31600D (GSBRNA2T00038555001, A0A078GQR5), BnaA05g31580D (GSBRNA2T00038552001, A0A078GRB9), BnaC09g15620D (GSBRNA2T00042042001, A0A078GRQ7), BnaC04g50170D (GSBRNA2T00037337001, A0A078GRZ7), BnaC04g51190D (GSBRNA2T00038136001, A0A078GS90), BnaC03g66720D (GSBRNA2T00040030001, A0A078GT07), BnaA02g25490D (GSBRNA2T00041626001, A0A078GUZ4), BnaC09g32220D (GSBRNA2T00040718001, A0A078GVH8), BnaA04g24790D (GSBRNA2T00045069001, A0A078H0L9), BnaC04g08540D (GSBRNA2T00053911001, A0A078H3H3), BnaA02g30620D (GSBRNA2T00055435001, A0A078H5T5), BnaC01g37020D (GSBRNA2T00053984001, A0A078H6T3), BnaC04g08570D (GSBRNA2T00053906001, A0A078H6W8), BnaC01g37010D (GSBRNA2T00053982001, A0A078H8Q0), BnaC08g42010D (GSBRNA2T00057099001, A0A078HAC5), BnaA01g32580D (GSBRNA2T00057504001, A0A078HAX9), BnaA01g31480D (GSBRNA2T00060235001, A0A078HCZ8), BnaC09g29660D (GSBRNA2T00059020001, A0A078HDY2), BnaA01g31490D (GSBRNA2T00060234001, A0A078HFS7), BnaC06g06610D (GSBRNA2T00062316001, A0A078HII0), BnaC04g00460D (GSBRNA2T00064714001, A0A078HKE0), BnaC01g27850D (GSBRNA2T00066484001, A0A078HLG2), BnaA03g13120D (GSBRNA2T00066708001, A0A078HLU4), BnaC03g26730D (GSBRNA2T00066164001, A0A078HMG8), BnaC02g00700D (GSBRNA2T00068965001, A0A078HNH7), BnaA01g29470D (GSBRNA2T00067268001, A0A078HNZ7), BnaC03g26740D (GSBRNA2T00066162001, A0A078HP26), BnaC02g00730D (GSBRNA2T00068962001, A0A078HQH3), BnaA09g38700D (GSBRNA2T00072541001, A0A078HRF0), BnaA09g15000D (GSBRNA2T00068778001, A0A078HT25), BnaC02g08960D (GSBRNA2T00074528001, A0A078HUU9), BnaA02g29680D (GSBRNA2T00080089001, A0A078I4E1), BnaC01g30410D (GSBRNA2T00081808001, A0A078I5I0), BnaA03g52430D (GSBRNA2T00083287001, A0A078I5M6), BnaA02g04440D (GSBRNA2T00081097001, A0A078I686), BnaA08g11860D (GSBRNA2T00081284001, A0A078I7D7), BnaA02g04830D (GSBRNA2T00081373001, A0A078I7I7), BnaAnng08170D (GSBRNA2T00086416001, A0A078IC60), BnaA02g10290D (GSBRNA2T00092517001, A0A078IE93), BnaA09g55410D (GSBRNA2T00092656001, A0A078IH15), BnaC04g55230D (GSBRNA2T00093327001, A0A078IJN0), BnaA04g27070D (GSBRNA2T00003370001, A0A078IK58), BnaC03g72420D (GSBRNA2T00097760001, A0A078IPB5), BnaC06g41950D (GSBRNA2T00004259001, A0A078IQU5), BnaC06g41940D (GSBRNA2T00004258001, A0A078IRS6), BnaCnng23240D (GSBRNA2T00007836001, A0A078ITL9), BnaC04g52910D (GSBRNA2T00011141001, A0A078IUH8), BnaCnng23230D (GSBRNA2T00007835001, A0A078IUT8), BnaA03g55910D (GSBRNA2T00019727001, A0A078IXD2), BnaC03g75510D (GSBRNA2T00014992001, A0A078J074), BnaA05g34400D (GSBRNA2T00016978001, A0A078J162), BnaAnng16250D (GSBRNA2T00027736001, A0A078J291), BnaCnng30140D (GSBRNA2T00019458001, A0A078J2H4), BnaC08g47740D (GSBRNA2T00022763001, A0A078J2T4), BnaC04g55370D (GSBRNA2T00028499001, A0A078J6X2), BnaA01g37100D (GSBRNA2T00029977001, A0A078J740), BnaA06g39970D (GSBRNA2T00025851001, A0A078J7R9), BnaC08g49280D (GSBRNA2T00027657001, A0A078J8K5), BnaC04g51830D (GSBRNA2T00039680001, A0A078J9F5), BnaA01g37070D (GSBRNA2T00029974001, A0A078J9J6), BnaA04g21070D (GSBRNA2T00040768001, A0A078J9Q2), BnaCnng43010D (GSBRNA2T00040805001, A0A078JCF6), BnaCnng47940D (GSBRNA2T00046909001, A0A078JFY7), BnaCnng48920D (GSBRNA2T00050912001, A0A078JJ80), BnaAnng20820D (GSBRNA2T00046955001, A0A078JJW0), BnaAnng21510D (GSBRNA2T00052097001, A0A078JJW2), BnaC02g44290D (GSBRNA2T00060508001, A0A078JNC6), BnaCnng60500D (GSBRNA2T00077650001, A0A078JPU2), BnaCnng60960D (GSBRNA2T00080976001, A0A078JQ24), BnaAnng28400D (GSBRNA2T00079842001, A0A078JQU8), BnaCnng60750D (GSBRNA2T00080410001, A0A078JQZ3), BnaAnng31080D (GSBRNA2T00089551001, A0A078JT70), BnaCnng61650D (GSBRNA2T00082614001, A0A078JU77), BnaCnng66900D (GSBRNA2T00096582001, A0A078JUK3)
  [(1->4)-alpha-D-galacturonosyl methyl ester](n) + n H2O = [(1->4)-alpha-D-galacturonosyl](n) + n methanol + n H(+) [RHEA:22380]

Not placed at a step:
Other members. Genes: D2CVR9, BPL1 (Q6U6I9), BnaC06g15490D (GSBRNA2T00124552001, A0A078EZL5), BnaC03g34910D (GSBRNA2T00125280001, A0A078F4R1), BnaA02g26540D (GSBRNA2T00030817001, A0A078F7J2), BnaC07g33270D (GSBRNA2T00031414001, A0A078F9N6), BnaC05g03400D (GSBRNA2T00031899001, A0A078FAQ9), BnaC08g11780D (GSBRNA2T00000983001, A0A078FAT4), BnaA03g01200D (GSBRNA2T00049317001, A0A078FEB1), BnaA03g46920D (GSBRNA2T00048986001, A0A078FG81), BnaA02g13340D (GSBRNA2T00070188001, A0A078FHJ8), BnaC02g01620D (GSBRNA2T00078573001, A0A078FI01), BnaC06g14450D (GSBRNA2T00071299001, A0A078FJX5), BnaC02g01630D (GSBRNA2T00078574001, A0A078FLX0), BnaA08g28010D (GSBRNA2T00089687001, A0A078FRS3), BnaC09g30800D (GSBRNA2T00002915001, A0A078FV49), BnaA09g06500D (GSBRNA2T00094600001, A0A078FVB5), BnaC09g21050D (GSBRNA2T00095567001, A0A078FXG2), BnaC08g08780D (GSBRNA2T00005842001, A0A078G257), BnaA09g02020D (GSBRNA2T00009890001, A0A078G3T8), BnaA09g03190D (GSBRNA2T00009734001, A0A078G4P0), BnaA02g08960D (GSBRNA2T00012984001, A0A078G5L9), BnaA02g08880D (GSBRNA2T00012972001, A0A078G7X6), BnaC03g29660D (GSBRNA2T00015610001, A0A078G8D1), BnaA08g25320D (GSBRNA2T00015147001, A0A078G8J6), BnaC01g36190D (GSBRNA2T00018121001, A0A078G8W1), BnaA09g00730D (GSBRNA2T00018416001, A0A078G9M6), BnaC09g47190D (GSBRNA2T00016036001, A0A078GA51), BnaC07g31430D (GSBRNA2T00021508001, A0A078GCL3), BnaA05g30530D (GSBRNA2T00027031001, A0A078GH88), BnaA08g14630D (GSBRNA2T00027328001, A0A078GI26), BnaC03g64780D (GSBRNA2T00037422001, A0A078GS55), BnaCnng05770D (GSBRNA2T00041321001, A0A078GT50), BnaC05g09800D (GSBRNA2T00044577001, A0A078GU99), BnaC06g26450D (GSBRNA2T00041530001, A0A078GUT3), BnaC05g09790D (GSBRNA2T00044578001, A0A078GX20), BnaC01g27410D (GSBRNA2T00050453001, A0A078GZ84), BnaC02g17500D (GSBRNA2T00052557001, A0A078H545), BnaC04g08530D (GSBRNA2T00053912001, A0A078H5P4), BnaC01g37040D (GSBRNA2T00053986001, A0A078H5S7), BnaA01g14130D (GSBRNA2T00056349001, A0A078H6W1), BnaC01g37060D (GSBRNA2T00053988001, A0A078H8Q5), BnaA01g27440D (GSBRNA2T00057580001, A0A078H959), BnaA02g28910D (GSBRNA2T00056123001, A0A078H9I0), BnaA08g05020D (GSBRNA2T00056965001, A0A078HA70), BnaA02g30490D (GSBRNA2T00055451001, A0A078HAS2), BnaA09g15020D (GSBRNA2T00068780001, A0A078HN16), BnaC05g10650D (GSBRNA2T00067730001, A0A078HPI4), BnaC01g34920D (GSBRNA2T00067160001, A0A078HQJ1), BnaC03g34350D (GSBRNA2T00071611001, A0A078HTR5), BnaCnng10180D (GSBRNA2T00072964001, A0A078HU48), BnaA06g22590D (GSBRNA2T00073119001, A0A078HUW6), BnaA09g16050D (GSBRNA2T00074645001, A0A078HV28), BnaC02g34750D (GSBRNA2T00073359001, A0A078HW99), BnaC05g43400D (GSBRNA2T00073251001, A0A078HXZ9), BnaA06g34060D (GSBRNA2T00081631001, A0A078I565), BnaA05g28930D (GSBRNA2T00080691001, A0A078I6G9), BnaA06g09240D (GSBRNA2T00081694001, A0A078I768), BnaC07g03950D (GSBRNA2T00084060001, A0A078I9D4), BnaCnng14640D (GSBRNA2T00087178001, A0A078IAZ3), BnaCnng15740D (GSBRNA2T00088929001, A0A078IDI5), BnaAnng09780D (GSBRNA2T00089427001, A0A078IG91), BnaC08g14890D (GSBRNA2T00096176001, A0A078IH17), BnaC08g14880D (GSBRNA2T00096177001, A0A078IJP3), BnaA09g57110D (GSBRNA2T00010912001, A0A078IU96), BnaC04g55760D (GSBRNA2T00010932001, A0A078IVZ9), BnaAnng13700D (GSBRNA2T00016474001, A0A078IXZ1), BnaC03g71150D (GSBRNA2T00023607001, A0A078J061), BnaAnng13710D (GSBRNA2T00016475001, A0A078J0G8), BnaAnng14170D (GSBRNA2T00017988001, A0A078J2B4), BnaA07g38610D (GSBRNA2T00019702001, A0A078J2Q2), BnaCnng30870D (GSBRNA2T00019898001, A0A078J2X9), BnaA09g55050D (GSBRNA2T00020360001, A0A078J3Q3), BnaC05g48970D (GSBRNA2T00030617001, A0A078J7N4), BnaA01g37080D (GSBRNA2T00029975001, A0A078JA37), BnaCnng41310D (GSBRNA2T00037874001, A0A078JAY7), BnaCnng42620D (GSBRNA2T00039617001, A0A078JEQ5), BnaCnng51570D (GSBRNA2T00054617001, A0A078JG45), BnaC03g74840D (GSBRNA2T00046941001, A0A078JIM4), BnaAnng22760D (GSBRNA2T00055594001, A0A078JMV2), BnaCnng60280D (GSBRNA2T00077121001, A0A078JPK5)
